Pathway: beta-Alanine metabolism - Nostoc cf. commune
KEGG pathway ncf00410
Organism: Nostoc cf. commune (Prokaryotes > Bacteria > Cyanobacteriota > Nostoc)
Genes are placed on KEGG's reference pathway by orthology. The organism may not use every step.
Only part of this genome's gene assignments is listed here.
Class: Metabolism > Metabolism of other amino acids

[Reactions]
beta-Alanine <=> 3-Oxopropanoate. beta-Alanine + 2-Oxoglutarate <=> 3-Oxopropanoate + L-Glutamate (R00908, EC 2.6.1.19). Catalysed by 4-aminobutyrate aminotransferase: argD_2 (ANSO36C_19880).
beta-Alanine => Pantothenate. ATP + (R)-Pantoate + beta-Alanine <=> AMP + Diphosphate + Pantothenate (R02473, EC 6.3.2.1). Catalysed by pantoate ligase / CMP/dCMP kinase: panC_cmk (ANSO36C_07540).
L-Aspartate => beta-Alanine. L-Aspartate <=> beta-Alanine + CO2 (R00489, EC 4.1.1.11). Catalysed by aspartate 1-decarboxylase: panD2 (ANSO36C_37140).
3-Aminopropanal => beta-Alanine. 3-Aminopropanal + NAD+ + H2O <=> beta-Alanine + NADH + H+ (R00904, EC 1.2.1.3). Catalysed by aldehyde dehydrogenase (NAD+): aldH (ANSO36C_29870).
4-Aminobutyraldehyde => 4-Aminobutanoate. 4-Aminobutyraldehyde + NAD+ + H2O <=> 4-Aminobutanoate + NADH + H+ (R02549, EC 1.2.1.3). Catalysed by aldehyde dehydrogenase (NAD+): aldH.
1,3-Diaminopropane => 3-Aminopropanal. 1,3-Diaminopropane + Oxygen + H2O <=> 3-Aminopropanal + Ammonia + Hydrogen peroxide (R03139, EC 1.4.3.21). Catalysed by primary-amine oxidase: tynA (ANSO36C_27500).
